EMBL GEMs Poseidonocella pacifica DSM 29316: Vitamins and Cofactor Biosynthesis
Organism: Poseidonocella pacifica DSM 29316
3 reactions and 3 genes.
The model file names no subsystems; reactions are grouped by the subsystem or pathway that their identifiers have in BiGG, VMH, KEGG or MetaCyc, so a group may be only a fragment of its pathway.

1. Acyl Carrier Protein Synthase, EC 3.6.1.-
   CoA + H2O -> 2 H+ + Pantetheine 4'-phosphate + Adenosine 3',5'-bisphosphate  (cytosol)
   Genes: WP_092065497.1

2. Oxygen Independent coproporphyrinogen-III oxidase
   2 S-Adenosyl-L-methionine + Coproporphyrinogen III + 2 NADPH + 2 Ferredoxin (oxidized form 4:2) -> 2 CO2 + 2 5'-Deoxyadenosine + 2 H+ + 2 L-Methionine + 2 NADP+ + Protoporphyrinogen IX + 2 Ferredoxin (reduced form 4:2)  (cytosol)
   Genes: WP_092066030.1

3. Phosphopantothenate-cysteine ligase, EC 6.3.2.5
   D-4'-Phosphopantothenate + CTP + L-Cysteine -> N-((R)-4-Phosphopantothenoyl)-L-cysteine + CDP + H+ + Phosphate  (cytosol)
   Genes: WP_092066994.1